(R)-mevalonate biosynthesis in Cryptococcus deneoformans JEC21

Class: Metabolic intermediate biosynthesis. Proteins placed by automatic annotation (unreviewed entries).

Sub-pathway: (R)-mevalonate from acetyl-CoA
Step 3 of 3: hydroxymethylglutaryl-CoA reductase (NADPH) (EC 1.1.1.34). Genes: CNF04830 (Q5KEN6)
  (R)-mevalonate + 2 NADP(+) + CoA = (3S)-3-hydroxy-3-methylglutaryl-CoA + 2 NADPH + 2 H(+) [RHEA:15989]
